# C5-Branched dibasic acid metabolism - Mucilaginibacter xinganensis
KEGG pathway muc00660
Organism: Mucilaginibacter xinganensis (Prokaryotes > Bacteria > Bacteroidota > Mucilaginibacter)
Projected from a reference pathway through KEGG orthologs, so not all of it need apply to this organism.
Class: Metabolism > Carbohydrate metabolism

Isoleucine biosynthesis, pyruvate => 2-oxobutanoate (module M00535, complete in this genome)
1) Pyruvate => (R)-2-Methylmalate. Acetyl-CoA + Pyruvate + H2O <=> (R)-2-Methylmalate + CoA (R07399, EC 2.3.3.21). Catalysed by (R)-citramalate synthase: MuYL_0828.
2) (R)-2-Methylmalate <=> 2-Methylmaleate. (R)-2-Methylmalate <=> 2-Methylmaleate + H2O (R03896, EC 4.2.1.35). Catalysed by 3-isopropylmalate/(R)-2-methylmalate dehydratase large subunit: MuYL_0826; 3-isopropylmalate/(R)-2-methylmalate dehydratase small subunit: MuYL_0827.
3) 2-Methylmaleate <=> D-erythro-3-Methylmalate. 2-Methylmaleate + H2O <=> D-erythro-3-Methylmalate (R03898, EC 4.2.1.35). Catalysed by 3-isopropylmalate/(R)-2-methylmalate dehydratase large subunit: MuYL_0826; 3-isopropylmalate/(R)-2-methylmalate dehydratase small subunit: MuYL_0827.
4) D-erythro-3-Methylmalate <=> 2-Oxobutanoate. 2-Oxobutanoate + CO2 + NADH + H+ <=> D-erythro-3-Methylmalate + NAD+ (R00994, EC 1.1.1.85). Catalysed by 3-isopropylmalate dehydrogenase: MuYL_0823.

Further reactions
- Pyruvate => (S)-2-Acetolactate. (S)-2-Acetolactate + CO2 <=> 2 Pyruvate (R00226, EC 2.2.1.6). Catalysed by acetolactate synthase I/II/III large subunit: MuYL_0819; acetolactate synthase I/III small subunit: MuYL_0820.
- (S)-2-Acetolactate => (R)-Acetoin. (S)-2-Acetolactate <=> (R)-Acetoin + CO2 (R02948, EC 4.1.1.5). Catalysed by acetolactate decarboxylase: MuYL_1053.
- Itaconate <=> Itaconyl-CoA. ATP + Itaconate + CoA <=> ADP + Orthophosphate + Itaconyl-CoA (R02404, EC 6.2.1.5). Catalysed by succinyl-CoA synthetase alpha subunit: MuYL_3825; succinyl-CoA synthetase beta subunit: MuYL_2421.

Modules complete in this genome
- Isoleucine biosynthesis, pyruvate => 2-oxobutanoate (M00535)
